Citrate cycle (TCA cycle) - Endosymbiont 'TC1' of Trimyema compressum
KEGG pathway ett00020
Organism: Endosymbiont 'TC1' of Trimyema compressum (Prokaryotes > Bacteria > other Bacillota > unclassified Bacillota)
Projected from a reference pathway through KEGG orthologs, so not all of it need apply to this organism.
Only part of this genome's gene assignments is listed here.
Class: Metabolism > Carbohydrate metabolism

The citrate cycle (TCA cycle, Krebs cycle) is an important aerobic pathway for the final steps of the oxidation of carbohydrates and fatty acids. The cycle starts with acetyl-CoA, the activated form of acetate, derived from glycolysis and pyruvate oxidation for carbohydrates and from beta oxidation of fatty acids. The two-carbon acetyl group in acetyl-CoA is transferred to the four-carbon compound of oxaloacetate to form the six-carbon compound of citrate. In a series of reactions two carbons in citrate are oxidized to CO2 and the reaction pathway supplies NADH for use in the oxidative phosphorylation and other metabolic processes. The pathway also supplies important precursor metabolites including 2-oxoglutarate. At the end of the cycle the remaining four-carbon part is transformed back to oxaloacetate. According to the genome sequence data, many organisms seem to lack genes for the full cycle, but contain genes for specific segments.

## Citrate cycle, first carbon oxidation, oxaloacetate => 2-oxoglutarate (module M00010, complete in this genome)
1) Oxaloacetate + Acetyl-CoA <=> Citrate. Citrate + CoA <=> Acetyl-CoA + H2O + Oxaloacetate (R00351, EC 2.3.3.1, 2.3.3.5). Catalysed by citrate synthase: AZF37_06790.
2) Citrate <=> Isocitrate. Citrate <=> cis-Aconitate + H2O (R01325, EC 4.2.1.3). Catalysed by aconitate hydratase: AZF37_06735. Then: Isocitrate <=> cis-Aconitate + H2O (R01900, EC 4.2.1.3). Catalysed by aconitate hydratase: AZF37_06735. Alternatively: Citrate <=> Isocitrate (R01324, EC 4.2.1.3). Catalysed by aconitate hydratase: AZF37_06735.
3) Isocitrate => 2-Oxoglutarate. Isocitrate + NADP+ <=> Oxalosuccinate + NADPH + H+ (R01899, EC 1.1.1.42). Catalysed by isocitrate dehydrogenase: AZF37_07880. Then: Oxalosuccinate <=> 2-Oxoglutarate + CO2 (R00268, EC 1.1.1.42). Catalysed by isocitrate dehydrogenase: AZF37_07880. Alternatively: Isocitrate + NADP+ <=> 2-Oxoglutarate + CO2 + NADPH + H+ (R00267, EC 1.1.1.42). Catalysed by isocitrate dehydrogenase: AZF37_07880.

## Citrate cycle (TCA cycle, Krebs cycle) (module M00009, partly present)
1) Acetyl-CoA + Oxaloacetate <=> Citrate. Reaction R00351 (AZF37_06790), as in step 1 of module M00010.
2) Citrate <=> Isocitrate. Reaction R01325 (AZF37_06735), as in step 2 of module M00010. Then: Reaction R01900 (AZF37_06735), as in step 2 of module M00010. Alternatively: Reaction R01324 (AZF37_06735), as in step 2 of module M00010.
3) Isocitrate => 2-Oxoglutarate. Reaction R01899 (AZF37_07880), as in step 3 of module M00010. Then: Reaction R00268 (AZF37_07880), as in step 3 of module M00010. Alternatively: Reaction R00267 (AZF37_07880), as in step 3 of module M00010.
4) 2-Oxoglutarate + Enzyme N6-(lipoyl)lysine => [Dihydrolipoyllysine-residue succinyltransferase] S-succinyldihydrolipoyllysine. Reaction R00621 then R03316 or R01700.
5) [Dihydrolipoyllysine-residue succinyltransferase] S-succinyldihydrolipoyllysine <=> Succinyl-CoA + Enzyme N6-(dihydrolipoyl)lysine. Reaction R02570.
6) Enzyme N6-(dihydrolipoyl)lysine <=> Enzyme N6-(lipoyl)lysine. Enzyme N6-(dihydrolipoyl)lysine + NAD+ <=> Enzyme N6-(lipoyl)lysine + NADH + H+ (R07618, EC 1.8.1.4). Catalysed by dihydrolipoyl dehydrogenase: AZF37_05375.
7) Succinyl-CoA <=> Succinate. Reaction R00405 or R00432 or R00727 or R10343.
8) Succinate <=> Fumarate. Reaction R02164.
9) Fumarate <=> (S)-Malate. (S)-Malate <=> Fumarate + H2O (R01082, EC 4.2.1.2). Catalysed by fumarate hydratase subunit alpha: AZF37_04860; fumarate hydratase subunit beta: AZF37_04865.
10) (S)-Malate => Oxaloacetate. Reaction R00342 or R00361.

## Further reactions
  Pyruvate <=> Acetyl-CoA. 2 Reduced ferredoxin + Acetyl-CoA + CO2 + 2 H+ <=> 2 Oxidized ferredoxin + Pyruvate + CoA (R01196, EC 1.2.7.1). Catalysed by pyruvate-ferredoxin/flavodoxin oxidoreductase: AZF37_07875.

## Modules complete in this genome
  Citrate cycle, first carbon oxidation, oxaloacetate => 2-oxoglutarate (M00010)
  Pyruvate oxidation, pyruvate => acetyl-CoA (M00307)
